Organism: Pirellula staleyi DSM 6068. Proteins placed by automatic annotation (unreviewed entries).

Sub-pathway: protein N(6)-(lipoyl)lysine from octanoyl-[acyl-carrier-protein]
Step 2 of 2: lipoyl synthase (EC 2.8.1.8). Genes: lipA (Psta_0472, D2R3C9)
  [[Fe-S] cluster scaffold protein carrying a second [4Fe-4S](2+) cluster] + N(6)-octanoyl-L-lysyl-[protein] + 2 oxidized [2Fe-2S]-[ferredoxin] + 2 S-adenosyl-L-methionine + 4 H(+) = [[Fe-S] cluster scaffold protein] + N(6)-[(R)-dihydrolipoyl]-L-lysyl-[protein] + 4 Fe(3+) + 2 hydrogen sulfide + 2 5'-deoxyadenosine + 2 L-methionine + 2 reduced [2Fe-2S]-[ferredoxin] [RHEA:16585]

Pathway: protein lipoylation via endogenous pathway (protein modification) in Pirellula staleyi DSM 6068.
